Path2Models BMID000000142742: Fructose and mannose metabolism
Organism: Candidatus Uzinura diaspidicola str. ASNER
1 reaction and 1 gene.
The model assigns no subsystems; reactions are grouped by the KEGG pathway of their KEGG reaction, so a group may be only a fragment of its pathway. Arrows are two-way because the pipeline did not curate directions.

1. ATP:D-fructose 6-phosphotransferase, EC 2.7.1.1, 2.7.1.4
   H(+) + ADP + beta-D-fructofuranose 6-phosphate(2-) ⇌ beta-D-fructofuranose + ATP  (intracellular)
   Genes: ASNER_258